# Lysine biosynthesis - Prevotella mikamonis GTC17253
KEGG pathway pmik00300
Organism: Prevotella mikamonis GTC17253
The steps and any description are KEGG's general ones. This genome's genes are matched to them by orthology.
Only part of this genome's gene assignments is listed here.
Class: Metabolism > Amino acid metabolism

## Reactions
  L-Aspartate => 4-Phospho-L-aspartate. ATP + L-Aspartate <=> ADP + 4-Phospho-L-aspartate (R00480, EC 2.7.2.4). Catalysed by bifunctional aspartokinase / homoserine dehydrogenase 1: thrA (GTC17253_08300).
  (2S,4S)-4-Hydroxy-2,3,4,5-tetrahydrodipicolinate => 2,3,4,5-Tetrahydrodipicolinate. 2,3,4,5-Tetrahydrodipicolinate + NAD+ + H2O <=> (2S,4S)-4-Hydroxy-2,3,4,5-tetrahydrodipicolinate + NADH + H+ (R04198, EC 1.17.1.8). Catalysed by 4-hydroxy-tetrahydrodipicolinate reductase: dapB (GTC17253_16800).
  (2S,4S)-4-Hydroxy-2,3,4,5-tetrahydrodipicolinate => 2,3,4,5-Tetrahydrodipicolinate. 2,3,4,5-Tetrahydrodipicolinate + NADP+ + H2O <=> (2S,4S)-4-Hydroxy-2,3,4,5-tetrahydrodipicolinate + NADPH + H+ (R04199, EC 1.17.1.8). Catalysed by 4-hydroxy-tetrahydrodipicolinate reductase: dapB.
  L-Homoserine <=> L-Aspartate 4-semialdehyde. L-Homoserine + NAD+ <=> L-Aspartate 4-semialdehyde + NADH + H+ (R01773, EC 1.1.1.3). Catalysed by bifunctional aspartokinase / homoserine dehydrogenase 1: thrA.
  L-Homoserine <=> L-Aspartate 4-semialdehyde. L-Homoserine + NADP+ <=> L-Aspartate 4-semialdehyde + NADPH + H+ (R01775, EC 1.1.1.3). Catalysed by bifunctional aspartokinase / homoserine dehydrogenase 1: thrA.
